Organism: Rattus norvegicus (translated from human by orthology)

Regulation collected from pathway and interaction resources:
1. A6J4J4 acts on [this gene product] [SPIKE; PMID 20068231]
2. Atr acts on [this gene product] [SPIKE; PMID 20068231]
3. Prkdc acts on [this gene product] [SPIKE; PMID 20068231]
4. Binding partners, no direction known: [this gene product] [HINT, Lit-BM-17; PMID 31409651, 22365833]; Isy1 [HINT, IntAct, Lit-BM-17; PMID 33961781, 22365833, 26186194]; Nkap [HINT, IntAct, Lit-BM-17; PMID 33961781, 36867703, 22365833]; Srpk1 [HINT, InnateDB, IntAct; PMID 23602568, 33961781]; Srpk2 [HINT, InnateDB; PMID 23602568, 33961781]

Target: Dhx8
Identifier: A0A0G2K283